Response to iron deficiency

Organism: Olea europaea var. sylvestris
Source: Plant Reactome R-OES-9025714

Inferred computationally, by protein orthology, from the curated rice pathway; names of forms and residue numbers follow that pathway's proteins.

Part of: Inorganic nutrients metabolism
Contains the pathways:
- Mugineic acid biosynthesis (followed by: Iron uptake and transport in root vascular system)
- Iron uptake and transport in root vascular system

Genes (sub-pathways included) (16): OE9A010220, OE9A012177, OE9A026427, OE9A031805, OE9A035893, OE9A043283, OE9A047560, OE9A051952, OE9A057813, OE9A059022, OE9A059462, OE9A080640, OE9A088672, OE9A097669, OE9A108390, OE9A120113